# Cytokine-cytokine receptor interaction - Anolis carolinensis (green anole)
KEGG pathway acs04060
Organism: Anolis carolinensis (green anole) (Eukaryotes > Animals > Reptiles > Squamata)
Genes are placed on KEGG's reference pathway by orthology. The organism may not use every step.
Class: Environmental Information Processing > Signaling molecules and interaction

Interactions and regulation (reference wiring, genes placed by orthology):
  Key: -> activation, -| inhibition, => induced expression, =| repressed expression, --- binding, -+- dissociation, ..> indirect effect, -/- lost interaction, ... state change.
  il6 -> the complex of il6st/103277600 [IL6ST] + il6r
  100562865 [IFNA]/103277687 [IFNA] -> the complex of ifnar2 + ifnar1
  100561101 [TNF]/103278072 [TNF] -> 100556341 [TNFRSF1A]; tnfrsf1b
  ccl21 -> ackr4; ccr7
  100563503 [IL8] -> cxcr1/100554601 [CXCR2]
  103278502 [IL7] -> the complex of il7r + il2rg
  il11 -> the complex of il11ra + il6st/103277600 [IL6ST]
  il12b/103282245 [IL12B] -> the complex of il12rb2/103281926 [IL12RB2] + il12rb1
  il23a -> the complex of il12rb1 + il23r
  103277686 [IFNK]/103277688 [IFNK]/103277689 [IFNK] -> the complex of ifnar2 + ifnar1
  tnfsf14 -> tnfrsf14
  faslg -> fas
  tgfb1 is linked to the complex of tgfbr1 + tgfbr2/100556560 [TGFBR2] (relation type not given)
  tgfb2 is linked to the complex of tgfbr1 + tgfbr2/100556560 [TGFBR2] (relation type not given)
  tgfb3 is linked to the complex of tgfbr1 + tgfbr2/100556560 [TGFBR2] and the complex of acvrl1 + tgfbr2/100556560 [TGFBR2] (relation type not given)
  bmp2/103279318 [BMP2] -> the complex of bmpr1a + acvr2a; the complex of bmpr1a + acvr2b; the complex of bmpr1a + bmpr2; the complex of acvr2a + bmpr1b; the complex of bmpr1b + acvr2b; the complex of bmpr2 + bmpr1b
  bmp4 -> the complex of bmpr1a + acvr2a; the complex of bmpr1a + acvr2b; the complex of bmpr1a + bmpr2; the complex of acvr2a + bmpr1b; the complex of bmpr1b + acvr2b; the complex of bmpr2 + bmpr1b
  gdf5 -> the complex of bmpr1a + acvr2a; the complex of bmpr1a + acvr2b; the complex of bmpr1a + bmpr2; the complex of acvr2a + bmpr1b; the complex of bmpr1b + acvr2b; the complex of bmpr2 + bmpr1b
  gdf6 -> the complex of bmpr1a + acvr2a; the complex of bmpr1a + acvr2b; the complex of bmpr1a + bmpr2; the complex of acvr2a + bmpr1b; the complex of bmpr1b + acvr2b; the complex of bmpr2 + bmpr1b
  il15 -> the complex of il15ra + il2rg + il2rb
  ebi3/103280010 [IL27] -> the complex of il27ra + il6st/103277600 [IL6ST]
  100551550 [IL1RN] -> il1r2
  100551550 [IL1RN] -| the complex of il1rap + 100553004 [IL1R1]
  103279672 [IL36RN]/103279675 [IL36RN] -> the complex of il1rap + il36r
  tnfsf10 -> tnfrsf10b/100559769 [TNFRSF10A_B]
  bmp10 is linked to the complex of acvrl1 + acvr2a and the complex of acvrl1 + bmpr2 (relation type not given)
  inha is linked to acvr2a and acvr2b (relation type not given)
  bmp3/100552944 [BMP3]/100563219 [BMP3] is linked to acvr2b (relation type not given)
  gdf7 -> the complex of bmpr1a + acvr2a; the complex of bmpr1a + acvr2b; the complex of bmpr1a + bmpr2; the complex of acvr2a + bmpr1b; the complex of bmpr1b + acvr2b; the complex of bmpr2 + bmpr1b
  bmp15 -> the complex of bmpr2 + bmpr1b
  cxcl13/103279059 [CXCL13] -> cxcr5
  cxcl12 -> cxcr4; ackr3
  cxcl16 -> cxcr6
  clcf1 -> the complex of cntfr + lifr/100561653 [LIFR] + il6st/103277600 [IL6ST]
  cntf -> the complex of cntfr + lifr/100561653 [LIFR] + il6st/103277600 [IL6ST]
  ctf1/103279585 [CTF2] -> the complex of lifr/100561653 [LIFR] + il6st/103277600 [IL6ST]
  100551751 [IL1F10]/100551946 [IL1F10] -> the complex of il1rap + il36r
  100567753 [IL18] -> the complex of il18rap + il18r1
  ngf -> ngfr/103282716 [NGFR]
  gdf11 is linked to the complex of tgfbr1 + acvr2a, the complex of tgfbr1 + acvr2b, the complex of acvr1b + acvr2a and the complex of acvr1b + acvr2b (relation type not given)
  tnfsf11 -> tnfrsf11b; tnfrsf11a
  inhba is linked to the complex of acvr1b + acvr2a and the complex of acvr1b + acvr2b (relation type not given)
  inhbb is linked to the complex of acvr1b + acvr2a, the complex of acvr1b + acvr2b, the complex of acvr1c + acvr2a and the complex of acvr1c + acvr2b (relation type not given)
  nodal/100554187 [NODAL] is linked to the complex of acvr1b + acvr2a, the complex of acvr1b + acvr2b, the complex of acvr1c + acvr2a and the complex of acvr1c + acvr2b (relation type not given)
  mstn -> the complex of tgfbr1 + acvr2b; the complex of acvr1b + acvr2b
  bmp5 -> the complex of acvr2a + acvr1; the complex of acvr1 + acvr2b; the complex of bmpr2 + acvr1; the complex of bmpr1a + acvr2a; the complex of bmpr1a + acvr2b; the complex of bmpr1a + bmpr2; the complex of bmpr1b + acvr2a; the complex of bmpr1b + acvr2b; the complex of bmpr2 + bmpr1b
  bmp6 -> the complex of acvr2a + acvr1; the complex of acvr1 + acvr2b; the complex of bmpr2 + acvr1; the complex of bmpr1a + acvr2a; the complex of bmpr1a + acvr2b; the complex of bmpr1a + bmpr2; the complex of bmpr1b + acvr2a; the complex of bmpr1b + acvr2b; the complex of bmpr2 + bmpr1b
  bmp7 -> the complex of acvr2a + acvr1; the complex of acvr1 + acvr2b; the complex of bmpr2 + acvr1; the complex of bmpr1a + acvr2a; the complex of bmpr1a + acvr2b; the complex of bmpr1a + bmpr2; the complex of bmpr1b + acvr2a; the complex of bmpr1b + acvr2b; the complex of bmpr2 + bmpr1b
  100556733 [BMP8] -> the complex of acvr2a + acvr1; the complex of acvr1 + acvr2b; the complex of bmpr2 + acvr1; the complex of bmpr1a + acvr2a; the complex of bmpr1a + acvr2b; the complex of bmpr1a + bmpr2; the complex of bmpr1b + acvr2a; the complex of bmpr1b + acvr2b; the complex of bmpr2 + bmpr1b
  103278409 [XCL]/107982670 [XCL] -> xcr1
  il10 -> the complex of il10rb + il10ra
  100555246 [IL17F] -> the complex of il17ra + il17rc
  il17b -> il17rb
  il17c -> il17re
  cd40lg -> cd40
  103281429 [TNFSF4] -> tnfrsf4
  gdf9 is linked to the complex of acvr1b + bmpr2 (relation type not given)
  ccl20 -> ccr6
  100555670 [GH] -> ghr
  thpo -> mpl
  il22 -> the complex of il10rb + il22ra1
  il25 -> the complex of il17rb + il17ra
  il16 -> cd4
  100562255 [TNFSF13] -> tnfrsf13b
  tnfsf13b -> tnfrsf13b; 100552660 [TNFRSF13C]
  amh is linked to the complex of acvr1 + amhr2 and the complex of bmpr1a + amhr2 (relation type not given)
  103279240 [CSF3] -> csf3r/103282641 [CSF3R]
  lep -> lepr
  IFNL -> il10rb
  csf1 -> csf1r

Genes:
  ngf (100553574): nerve growth factor [K02582]
  ngfr (100552995): tumor necrosis factor receptor superfamily member 16 [K02583]
  103282716: tumor necrosis factor receptor superfamily member 16 [K02583]
  100561101: tumor necrosis factor [K03156]
  103278072: tumor necrosis factor [K03156]
  100556341: tumor necrosis factor receptor superfamily member 1A [K03158]
  cd40 (103281538): tumor necrosis factor receptor superfamily member 5 [K03160]
  cd40lg (100556739): CD40 ligand [K03161]
  ccr4 (100560081): C-C chemokine receptor type 4 [K04179]
  ccr5 (100557191): chemokine (C-C motif) receptor 5 [K04180]
  100557385: C-C chemokine receptor type 5-like [K04180]
  ccr6 (100565947): C-C chemokine receptor type 6 [K04181]
  ccr7 (100551880): C-C chemokine receptor type 7 [K04182]
  ccr9 (100558889): C-C motif chemokine receptor 9 [K04184]
  ccr10 (100559272): C-C motif chemokine receptor 10 [K04185]
  ackr4 (103279154): atypical chemokine receptor 4 [K04186]
  cxcr4 (100567304): C-X-C motif chemokine receptor 4 [K04189]
  cxcr5 (100561143): C-X-C chemokine receptor type 5 [K04190]
  cxcr6 (103280192): C-X-C chemokine receptor type 6 [K04191]
  cx3cr1 (100559882): CX3C chemokine receptor 1 [K04192]
  xcr1 (100559483): XC chemokine receptor 1 [K04193]
  ackr3 (100561152): C-X-C chemokine receptor type 7 (atypical chemokine receptor 3) [K04304]
  100553004: interleukin 1 receptor type I [K04386]
  il1r2 (100553195): interleukin 1 receptor type II [K04387]
  tgfbr2 (100552899): transforming growth factor beta receptor 2 [K04388; EC 2.7.11.30]
  100556560: TGF-beta receptor type-2 [K04388; EC 2.7.11.30]
  faslg (100554702): Fas ligand [K04389]
  fas (100551688): Fas cell surface death receptor [K04390]
  bmp4 (100567033): bone morphogenetic protein 4 [K04662]
  bmp5 (100552153): bone morphogenetic protein 5 [K04663]
  gdf5 (100563147): growth differentiation factor 5 [K04664]
  amh (100567631): anti-Mullerian hormone [K04665]
  100554187: nodal homolog [K04666]
  nodal (103278249): nodal growth differentiation factor [K04666]
  inhba (100555669): inhibin beta A subunit [K04667]
  acvr2a (100562173): activin A receptor type 2A [K04670; EC 2.7.11.30]
  bmpr2 (100553521): bone morphogenetic protein receptor type 2 [K04671; EC 2.7.11.30]
  amhr2 (100553556): anti-Mullerian hormone receptor type 2 [K04672; EC 2.7.11.30]
  bmpr1a (100561841): bone morphogenetic protein receptor type 1A [K04673; EC 2.7.11.30]
  tgfbr1 (100566944): transforming growth factor beta receptor 1 [K04674; EC 2.7.11.30]
  acvr1 (100552279): activin A receptor type 1 [K04675; EC 2.7.11.30]
  tnfsf10 (100566541): tumor necrosis factor superfamily member 10 [K04721]
  100559769: tumor necrosis factor receptor superfamily member 10A/B [K04722]
  tnfrsf10b (103281217): TNF receptor superfamily member 10b [K04722]
  il1rap (100563166): interleukin 1 receptor accessory protein [K04723]
  csf2rb (103278847): colony stimulating factor 2 receptor beta common subunit [K04738]
  cxcr1 (100554402): C-X-C chemokine receptor type 2 [K05050]
  100554601: C-X-C chemokine receptor type 2 [K05050]
  il6r (103281452): interleukin 6 receptor [K05055]
  il11ra (100560091): interleukin 11 receptor alpha [K05056]
  osmr (103279691): oncostatin M receptor [K05057]
  100561653: leukemia inhibitory factor receptor [K05058]
  lifr (100562633): leukemia inhibitory factor receptor [K05058]
  cntfr (100567737): ciliary neurotrophic factor receptor [K05059]
  il6st (100562134): interleukin 6 signal transducer [K05060]
  103277600: interleukin 6 signal transducer [K05060]
  csf3r (103281080): colony stimulating factor 3 receptor [K05061]
  103282641: granulocyte colony-stimulating factor receptor-like [K05061]
  lepr (100558934): leptin receptor [K05062]
  il12rb1 (103282283): interleukin 12 receptor beta-1 [K05063]
  il12rb2 (103280214): interleukin 12 receptor beta-2 [K05064]
  103281926: interleukin 12 receptor beta-2 [K05064]
  il23r (103280491): interleukin 23 receptor [K05065]
  csf2ra (103278321): granulocyte-macrophage colony-stimulating factor receptor alpha [K05066]
  il2ra (103278808): interleukin 2 receptor alpha [K05068]
  il2rb (103278848): interleukin 2 receptor beta [K05069]
  il2rg (103281066): interleukin 2 receptor gamma [K05070]
  il4r (103281083): interleukin 4 receptor [K05071]
  il7r (103279695): interleukin 7 receptor [K05072]
  107983616: interleukin 9 receptor [K05073]
  il15ra (103278806): interleukin 15 receptor subunit alpha [K05074]
  il21r (103281084): interleukin 21 receptor [K05075]
  epor (103277735): erythropoietin receptor [K05079]
  ghr (100565883): growth hormone receptor [K05080]
  mpl (103278682): thrombopoietin receptor [K05082]
  csf1r (100555979): colony stimulating factor 1 receptor [K05090; EC 2.7.10.1]
  ifnar1 (103281135): interferon receptor 1 [K05130]
  ifnar2 (103281133): interferon receptor 2 [K05131]
  ifngr1 (103279436): interferon gamma receptor 1 [K05132]
  ifngr2 (103278369): interferon gamma receptor 2 [K05133]
  il10ra (103281396): interleukin 10 receptor alpha [K05134]
  il10rb (103281134): interleukin 10 receptor beta [K05135]
  il20rb (100553073): interleukin 20 receptor beta [K05137]
  il22ra1 (103281918): interleukin 22 receptor alpha 1 [K05138]
  tnfrsf1b (103282768): tumor necrosis factor receptor superfamily member 1B [K05141]
  tnfrsf4 (103281154): tumor necrosis factor receptor superfamily member 4 [K05142]
  tnfrsf11a (100559342): tumor necrosis factor receptor superfamily member 11A [K05147]
  tnfrsf11b (100565448): tumor necrosis factor receptor superfamily member 11B [K05148]
  tnfrsf12a (103281071): tumor necrosis factor receptor superfamily member 12A [K05149]
  tnfrsf13b (100560990): TNF receptor superfamily member 13B [K05150]
  100552660: tumor necrosis factor receptor superfamily member 17 [K05151]
  tnfrsf14 (103281548): tumor necrosis factor receptor superfamily member 14 [K05152]
  tnfrsf18 (103281153): tumor necrosis factor receptor superfamily member 18 [K05154]
  tnfrsf19 (100565299): tumor necrosis factor receptor superfamily member 19 [K05155]
  relt (103280260): tumor necrosis factor receptor superfamily member 19-like [K05156]
  tnfrsf21 (100554405): tumor necrosis factor receptor superfamily member 21 [K05157]
  edar (100562016): tumor necrosis factor receptor superfamily member EDAR [K05162]
  eda2r (100564625): tumor necrosis factor receptor superfamily member 27 [K05163]
  il17ra (100553442): interleukin 17 receptor A [K05164]
  il17rb (103277948): interleukin 17 receptor B [K05165]
  il17rc (100555913): interleukin 17 receptor C [K05166]
  il17re (103278014): interleukin 17 receptor E [K05168]
  il33r (100552605): interleukin 1 receptor-like 1 [K05171]
  il36r (100552801): interleukin 1 receptor-like 2 [K05172]
  il18r1 (103279706): interleukin 18 receptor 1 [K05173]
  il18rap (103279711): interleukin 18 receptor accessory protein [K05174]
  il6 (103279135): interleukin 6 [K05405]
  100562865: interferon beta-like [K05414]
  103277687: interferon beta-like [K05414]
  il11 (103279929): interleukin 11 [K05417]
  cntf (100565480): ciliary neurotrophic factor [K05420]
  clcf1 (100556754): cardiotrophin-like cytokine factor 1 [K05421]
  ctf1 (103279563): cardiotrophin 1 [K05422]
  103279240: myelomonocytic growth factor [K05423]
  lep (100552163): leptin [K05424]
  il12b (103277860): interleukin 12B [K05425]
  103282245: interleukin-12 subunit beta-like [K05425]
  il23a (103277778): interleukin-23 subunit alpha [K05426]
  103278502: uncharacterized LOC103278502 [K05431]
  il15 (100554686): interleukin 15 [K05433]
  100555670: somatotropin [K05438]
  prl (100561954): prolactin [K05439]
  103277686: interferon kappa-like [K05441]
  103277688: interferon kappa-like [K05441]
  103277689: interferon kappa-like [K05441]
  il10 (100563091): interleukin 10 [K05443]
  il22 (100556133): interleukin 22 [K05445]
  csf1 (103278674): colony stimulating factor 1 [K05453]
  103281429: uncharacterized LOC103281429 [K05469]
  tnfsf8 (103280765): tumor necrosis factor superfamily member 8 [K05471]
  103277725: uncharacterized LOC103277725 [K05472]
  tnfsf11 (100566737): tumor necrosis factor superfamily member 11 [K05473]
  100562255: uncharacterized LOC100562255 [K05475]
  tnfsf13b (100551654): tumor necrosis factor superfamily member 13b [K05476]
  tnfsf14 (103277724): tumor necrosis factor superfamily member 14 [K05477]
  tnfsf15 (103280764): tumor necrosis factor superfamily member 15 [K05478]
  100551550: interleukin-36 receptor antagonist protein [K05481]
  100567753: interleukin-18 [K05482]
  103279672: interleukin-36 receptor antagonist protein [K05483]
  103279675: interleukin-36 receptor antagonist protein [K05483]
  100551751: interleukin-1 family member 10 [K05488]
  100551946: interleukin-36 receptor antagonist protein [K05488]
  il17b (100559915): interleukin 17B [K05490]
  il17c (103281192): interleukin 17C [K05491]
  il17d (100564316): interleukin 17D [K05492]
  il25 (103281220): interleukin 25 [K05493]
  100555246: interleukin-17A-like [K05494]
  100552944: bone morphogenetic protein 3-like [K05496]
  100563219: adhesion G protein-coupled receptor A2 [K05496]
  bmp3 (103278890): bone morphogenetic protein 3 [K05496]
  mstn (100557219): myostatin [K05497]
  bmp15 (100566202): bone morphogenetic protein 15 [K05498]
  inha (100561289): inhibin alpha subunit [K05500]
  103278409: lymphotactin [K05507]
  107982670: lymphotactin-like [K05507]
  cd4 (100567219): T-cell surface glycoprotein CD4 [K06454]
  thpo (103280792): thrombopoietin [K06854]
  100563503: interleukin-8 [K10030]
  cxcl12 (100562638): C-X-C motif chemokine ligand 12 [K10031]
  cxcl13 (103279058): C-X-C motif chemokine ligand 13 [K10032]
  103279059: interleukin-8 [K10032]
  cxcl14 (100563674): C-X-C motif chemokine ligand 14 [K10033]
  cxcl16 (103282335): C-X-C motif chemokine ligand 16 [K10035]
  cxcl11 (100553847): C-X-C motif chemokine 9 [K12672]
  tgfb1 (100553920): transforming growth factor beta 1 [K13375]
  tgfb2 (100568228): transforming growth factor beta 2 [K13376]
  tgfb3 (100551709): transforming growth factor beta 3 [K13377]
  acvr1b (100554341): activin A receptor type 1B [K13567; EC 2.7.11.30]
  acvr1c (100552477): activin A receptor type 1C [K13568; EC 2.7.11.30]
  bmpr1b (100553122): bone morphogenetic protein receptor type 1B [K13578; EC 2.7.11.30]
  acvrl1 (100554151): activin A receptor like type 1 [K13594; EC 2.7.11.30]
  acvr2b (100565604): activin A receptor type 2B [K13596; EC 2.7.11.30]
  ccl20 (100563918): C-C motif chemokine ligand 20 [K14625]
  ccl21 (100559690): C-C motif chemokine ligand 21 [K16062]
  bmp6 (100556648): bone morphogenetic protein 6 [K16620]
  bmp7 (100557434): bone morphogenetic protein 7 [K16621]
  100556733: bone morphogenetic protein 8A [K16622]
  il27ra (100559242): interleukin 27 receptor alpha [K19598]
  gdf6 (100561822): growth differentiation factor 6 [K20012]
  gdf7 (100558839): growth differentiation factor 7 [K20013]
  bmp2 (100560955): bone morphogenetic protein 2 [K21283]
  103279318: bone morphogenetic protein 2 [K21283]
  il16 (100566974): interleukin 16 [K22628]
  103280010: interleukin-27 subunit alpha [K22629]
  il31ra (103277579): interleukin 31 receptor subunit alpha [K22630]
  IFNL (107983691): uncharacterized LOC107983691 [K22669]
  bmp10 (103282687): bone morphogenetic protein 10-like [K22670]
  gdf9 (100566089): growth differentiation factor 9 [K22673]
  gdf11 (100554368): growth differentiation factor 11 [K22679]
  inhbb (100560893): inhibin beta B subunit [K22687]
  inhbe (100568255): inhibin beta E chain [K22689]
  103279585: cardiotrophin-2-like [K24382]
  ebi3 (100567370): interleukin-27 subunit beta [K24476]
  rell1 (100556924): RELT-like protein [K26541]
  rell2 (100562022): RELT-like protein [K26541]
